Threonine biosynthesis in Xanthomonas campestris pv. campestris ATCC 33913

Genome GCF_000007145.1 (Gammaproteobacteria); 3 of 3 orthologous groups present.

- ThrB, Homoserine kinase (COG0083; EC 2.7.1.39): XCC_RS09385 (WP_011036971.1, 322 aa)
  L-homoserine + ATP = O-phospho-L-homoserine + ADP + H(+)
- SrkA, Homoserine kinase (COG2334; EC 2.7.1.39): XCC_RS03490 (WP_011035915.1, 385 aa)
  L-homoserine + ATP = O-phospho-L-homoserine + ADP + H(+)
- ThrC, Threonine synthase (COG0498; EC 4.2.3.1): XCC_RS09395 (WP_011036973.1, 434 aa)
  O-phospho-L-homoserine + H2O = L-threonine + phosphate
